Peptidoglycan biosynthesis in Sphingopyxis fribergensis

Class: Cell wall biogenesis. Proteins placed by automatic annotation (unreviewed entries).

Member: D-alanine--D-alanine ligase (EC 6.3.2.4). Genes: ddl (SKP52_14790, A0A0A7PIL4)
  2 D-alanine + ATP = D-alanyl-D-alanine + ADP + phosphate + H(+) [RHEA:11224]
Member: UDP-N-acetylmuramate dehydrogenase (EC 1.3.1.98). Genes: murB (SKP52_14795, A0A0A7PI82)
  UDP-N-acetyl-alpha-D-muramate + NADP(+) = UDP-N-acetyl-3-O-(1-carboxyvinyl)-alpha-D-glucosamine + NADPH + H(+) [RHEA:12248]
Member: glutamate racemase (EC 5.1.1.3). Genes: murI (SKP52_09020, A0A0A7PF54)
  L-glutamate = D-glutamate [RHEA:12813]
Member: UDP-N-acetylmuramoyl-L-alanine--D-glutamate ligase (EC 6.3.2.9). Genes: murD (SKP52_14815, A0A0A7PIM0)
  UDP-N-acetyl-alpha-D-muramoyl-L-alanine + D-glutamate + ATP = UDP-N-acetyl-alpha-D-muramoyl-L-alanyl-D-glutamate + ADP + phosphate + H(+) [RHEA:16429]
Member: UDP-N-acetylglucosamine 1-carboxyvinyltransferase (EC 2.5.1.7). Genes: murA (SKP52_04640, A0A0A7PCW4)
  phosphoenolpyruvate + UDP-N-acetyl-alpha-D-glucosamine = UDP-N-acetyl-3-O-(1-carboxyvinyl)-alpha-D-glucosamine + phosphate [RHEA:18681]
Member: UDP-N-acetylmuramate--L-alanine ligase (EC 6.3.2.8). Genes: murC (SKP52_14800, A0A0A7PPJ4)
  UDP-N-acetyl-alpha-D-muramate + L-alanine + ATP = UDP-N-acetyl-alpha-D-muramoyl-L-alanine + ADP + phosphate + H(+) [RHEA:23372]
Member: UDP-N-acetylmuramoyl-L-alanyl-D-glutamate--2,6-diaminopimelate ligase (EC 6.3.2.13). Genes: murE (SKP52_14830, A0A0A7PKT1)
  UDP-N-acetyl-alpha-D-muramoyl-L-alanyl-D-glutamate + meso-2,6-diaminopimelate + ATP = UDP-N-acetyl-alpha-D-muramoyl-L-alanyl-gamma-D-glutamyl-meso-2,6-diaminopimelate + ADP + phosphate + H(+) [RHEA:23676]
Member: peptidoglycan glycosyltransferase (EC 2.4.99.28). Genes: mrdB (SKP52_10870, A0A0A7PG46), SKP52_06360 (A0A0A7PJW9), SKP52_19235 (A0A0A7PL54), SKP52_21305 (A0A0A7PM95), mtgA (SKP52_12555, A0A0A7PNB0), SKP52_23640 (A0A0A7PNF8)
  [GlcNAc-(1->4)-Mur2Ac(oyl-L-Ala-gamma-D-Glu-L-Lys-D-Ala-D-Ala)](n)-di-trans,octa-cis-undecaprenyl diphosphate + beta-D-GlcNAc-(1->4)-Mur2Ac(oyl-L-Ala-gamma-D-Glu-L-Lys-D-Ala-D-Ala)-di-trans,octa-cis-undecaprenyl diphosphate = [GlcNAc-(1->4)-Mur2Ac(oyl-L-Ala-gamma-D-Glu-L-Lys-D-Ala-D-Ala)](n+1)-di-trans,octa-cis-undecaprenyl diphosphate + di-trans,octa-cis-undecaprenyl diphosphate + H(+) [RHEA:23708]
Member: UDP-N-acetylmuramoyl-tripeptide--D-alanyl-D-alanine ligase (EC 6.3.2.10). Genes: murF (SKP52_14825, A0A0A7PPJ6)
  D-alanyl-D-alanine + UDP-N-acetyl-alpha-D-muramoyl-L-alanyl-gamma-D-glutamyl-meso-2,6-diaminopimelate + ATP = UDP-N-acetyl-alpha-D-muramoyl-L-alanyl-gamma-D-glutamyl-meso-2,6-diaminopimeloyl-D-alanyl-D-alanine + ADP + phosphate + H(+) [RHEA:28374]
Member: phospho-N-acetylmuramoyl-pentapeptide-transferase (EC 2.7.8.13). Genes: mraY (SKP52_14820, A0A0A7PI87)
  UDP-N-acetyl-alpha-D-muramoyl-L-alanyl-gamma-D-glutamyl-meso-2,6-diaminopimeloyl-D-alanyl-D-alanine + di-trans,octa-cis-undecaprenyl phosphate = di-trans,octa-cis-undecaprenyl diphospho-N-acetyl-alpha-D-muramoyl-L-alanyl-D-glutamyl-meso-2,6-diaminopimeloyl-D-alanyl-D-alanine + UMP [RHEA:28386]
Member: undecaprenyldiphospho-muramoylpentapeptide beta-N-acetylglucosaminyltransferase (EC 2.4.1.227). Genes: murG (SKP52_14805, A0A0A7PKS8)
  di-trans,octa-cis-undecaprenyl diphospho-N-acetyl-alpha-D-muramoyl-L-alanyl-D-glutamyl-meso-2,6-diaminopimeloyl-D-alanyl-D-alanine + UDP-N-acetyl-alpha-D-glucosamine = di-trans,octa-cis-undecaprenyl diphospho-[N-acetyl-alpha-D-glucosaminyl-(1->4)]-N-acetyl-alpha-D-muramoyl-L-alanyl-D-glutamyl-meso-2,6-diaminopimeloyl-D-alanyl-D-alanine + UDP + H(+) [RHEA:31227]
Other members. Genes: SKP52_06480 (A0A0A7PE47), SKP52_07415 (A0A0A7PEK1), murJ (SKP52_00020, A0A0A7PG77), SKP52_11545 (A0A0A7PGK7), SKP52_08750 (A0A0A7PHI9), amj (SKP52_15620, A0A0A7PL73), SKP52_22560 (A0A0A7PMV3)
